L-homocysteine biosynthesis in Rhodococcus tukisamuensis

Class: Amino-acid biosynthesis. Proteins placed by automatic annotation (unreviewed entries).

Sub-pathway: L-homocysteine from S-adenosyl-L-homocysteine
Step 1 of 1: adenosylhomocysteinase (EC 3.13.2.1). Genes: ahcY (SAMN05444580_107162, A0A1G6YHC2)
  S-adenosyl-L-homocysteine + H2O = L-homocysteine + adenosine [RHEA:21708]
